L-lysine degradation IV in Minicystis rosea
Subsystem of Minicystis-rosea (paromita98/RECONSTRUCTION-OF-GENOME-SCALE-METABOLIC-MODEL), a genome-scale metabolic model of Minicystis rosea. It holds 5 reactions and 10 genes.

reaction | equation | compartment | EC | gene rule | PMID
rxn00312_c0: L-Lysine:oxygen 2-oxidoreductase (decarboxylating) | O2 + L-Lysine → CO2 + H2O + 5-Aminopentanamide | cytosol | 1.13.12.2 | - | -
rxn01630_c0: 5-Aminopentanamide amidohydrolase | H2O + 5-Aminopentanamide → NH3 + 5-Aminopentanoate | cytosol | 3.5.1.30 | - | -
rxn01631_c0: 5-Aminopentanoate:2-oxoglutarate aminotransferase | 2-Oxoglutarate + 5-Aminopentanoate ⇌ L-Glutamate + 5-Oxopentanoate | cytosol | 2.6.1.48 | NZ_CP016211_1_14441037_14440060 or NZ_CP016211_1_9713665_9714825 | -
rxn01729_c0: glutarate-semialdehyde:NAD+ oxidoreductase | H2O + NAD + 5-Oxopentanoate ⇌ 2 H+ + NADH + Glutarate | cytosol | 1.2.1.20 | NZ_CP016211_1_13020387_13018873 or NZ_CP016211_1_14442815_14441388 or NZ_CP016211_1_15299171_15297720 or NZ_CP016211_1_15517280_15515829 or NZ_CP016211_1_2927621_2926167 or NZ_CP016211_1_3965254_3966495 or NZ_CP016211_1_6107576_6108904 or NZ_CP016211_1_6728953_6727523 | -
rxn01503_c0: succinyl-CoA:3-hydroxy-3-methylglutarate CoA-transferase | Succinyl-CoA + Meglutol ⇌ Succinate + HMG-CoA | cytosol | 2.8.3.13 | - | -

Genes: NZ_CP016211_1_14441037_14440060, NZ_CP016211_1_9713665_9714825, NZ_CP016211_1_13020387_13018873, NZ_CP016211_1_14442815_14441388, NZ_CP016211_1_15299171_15297720, NZ_CP016211_1_15517280_15515829, NZ_CP016211_1_2927621_2926167, NZ_CP016211_1_3965254_3966495, NZ_CP016211_1_6107576_6108904, NZ_CP016211_1_6728953_6727523